Them4
Organism: Mus musculus (translated from human by orthology)
Modification: phosphorylation
Evidence: text mining, prediction, high-throughput screens or automatic expansion of pathway diagrams; not curated as such by hand; the effect may be indirect
Protein name: Acyl-coenzyme A thioesterase THEM4

Proteins and sites reported downstream:
1. Gsk3b: Ser9 [REACH; PMID 25142024]